MapMan bin: External stimuli response > carbon dioxide > sensing and signalling > bicarbonate signal transducer (RHC1)
Species: Solanum lycopersicum
Database: MapMan bin assignment (MapMan store resource 539)
Identifier: 26.2.1.1
Parent bin: External stimuli response > carbon dioxide > sensing and signalling

Genes assigned to this bin (2):
- LOC101256600 (protein DETOXIFICATION 56-like)
- Solyc08g079730
